One subsystem of EMBL GEMs Clostridium thermoalcaliphilum DSM 7309, a genome-scale metabolic model of Clostridium thermoalcaliphilum DSM 7309: 51 reactions and 63 genes.
The model file names no subsystems; reactions are grouped by the subsystem or pathway that their identifiers have in BiGG, VMH, KEGG or MetaCyc, so a group may be only a fragment of its pathway.

reaction | equation | compartment | EC | gene rule | PMID
L-alanine transport via ABC system | ATP [cytosol] + H2O [cytosol] + L-Alanine [extracellular space] => ADP [cytosol] + L-Alanine [cytosol] + H+ [cytosol] + Phosphate [cytosol] | several | - | WP_079412004.1 and WP_079412005.1 and WP_079412007.1 and WP_079412009.1 and WP_079412010.1 | -
L aspartate reversible transport via proton symport | L-Aspartate [extracellular space] + H+ [extracellular space] <=> L-Aspartate [cytosol] + H+ [cytosol] | several | - | WP_079411417.1 | -
Cadmium transport out via ABC system | ATP [cytosol] + Cadmium [cytosol] + H2O [cytosol] => ADP [cytosol] + H+ [cytosol] + Phosphate [cytosol] + Cadmium [extracellular space] | several | 3.6.3.46 | WP_079411150.1 | -
Oligo-cellulose (6) transport via ABC system | ATP [cytosol] + H2O [cytosol] + Cellulose (n=6 repeating units) [extracellular space] => ADP [cytosol] + H+ [cytosol] + Phosphate [cytosol] + Cellulose (n=6 repeating units) [cytosol] | several | - | - | -
Copper export via ATPase | ATP [cytosol] + Cu2+ [cytosol] + H2O [cytosol] => ADP [cytosol] + H+ [cytosol] + Phosphate [cytosol] + Cu2+ [extracellular space] | several | 3.6.3.4 | WP_079410889.1 | -
Cytidine transport in via proton symport | Cytidine [extracellular space] + H+ [extracellular space] => Cytidine [cytosol] + H+ [cytosol] | several | - | WP_079413294.1 | -
D-alanine transport via proton symport | D-Alanine [extracellular space] + H+ [extracellular space] <=> D-Alanine [cytosol] + H+ [cytosol] | several | - | WP_079411807.1 or WP_079412528.1 | -
Dihydroxyacetone transport via facilitated diffusion | Dihydroxyacetone [extracellular space] <=> Dihydroxyacetone [cytosol] | several | - | - | -
Dipeptide transport via ABC system  cgly | ATP [cytosol] + H2O [cytosol] + Cys-Gly [extracellular space] => ADP [cytosol] + Cys-Gly [cytosol] + H+ [cytosol] + Phosphate [cytosol] | several | - | WP_079411282.1 and WP_079411283.1 and WP_079411285.1 and WP_079411289.1 | -
Iron (II) transport via ABC system | ATP [cytosol] + H2O [cytosol] + Fe2+ [extracellular space] => ADP [cytosol] + Fe2+ [cytosol] + H+ [cytosol] + Phosphate [cytosol] | several | - | WP_079411802.1 or WP_079412304.1 or WP_079413451.1 or WP_079413453.1 or (WP_079413449.1 and WP_079413451.1) | -
Formate transport in via proton symport | Formate [extracellular space] + H+ [extracellular space] => Formate [cytosol] + H+ [cytosol] | several | - | WP_079413240.1 | -
D-fructose transport via PEP:Pyr PTS | Phosphoenolpyruvate [cytosol] + D-Fructose [extracellular space] => D-Fructose 1-phosphate [cytosol] + Pyruvate [cytosol] | several | - | WP_079410136.1 or WP_079410137.1 or (WP_079410136.1 and WP_079410145.1 and WP_079410147.1) | -
D-galacturonate transport via proton symport, reversible | D-Galacturonate [extracellular space] + H+ [extracellular space] <=> D-Galacturonate [cytosol] + H+ [cytosol] | several | - | WP_079413615.1 | -
D-glucosamine transport via PEP:Pyr PTS | Phosphoenolpyruvate [cytosol] + D-Glucosamine [extracellular space] => D-Glucosamine 6-phosphate [cytosol] + Pyruvate [cytosol] | several | - | WP_079410145.1 and WP_079410147.1 and WP_079411214.1 | -
D-glucose transport via PEP:Pyr PTS | Phosphoenolpyruvate [cytosol] + D-Glucose [extracellular space] => D-Glucose 6-phosphate [cytosol] + Pyruvate [cytosol] | several | - | WP_079410145.1 and WP_079410147.1 and WP_079411397.1 | -
D-glucuronate transport via proton symport, reversible | D-Glucuronate [extracellular space] + H+ [extracellular space] <=> D-Glucuronate [cytosol] + H+ [cytosol] | several | - | WP_079413615.1 | -
L-glutamate transport via ABC system | ATP [cytosol] + H2O [cytosol] + L-Glutamate [extracellular space] => ADP [cytosol] + L-Glutamate [cytosol] + H+ [cytosol] + Phosphate [cytosol] | several | 3.6.3.21 | WP_079410520.1 and WP_079410522.1 | -
L glutamate transport via proton symport  reversible | L-Glutamate [extracellular space] + H+ [extracellular space] <=> L-Glutamate [cytosol] + H+ [cytosol] | several | - | WP_079411417.1 | -
Na+/glutamate symport | L-Glutamate [extracellular space] + Sodium [extracellular space] => L-Glutamate [cytosol] + Sodium [cytosol] | several | - | WP_079410030.1 | -
Glycine betaine transport via proton symport, reversible | Glycine betaine [extracellular space] + H+ [extracellular space] <=> Glycine betaine [cytosol] + H+ [cytosol] | several | - | WP_079411656.1 or WP_079413210.1 | -
L-histidine transport via ABC system | ATP [cytosol] + H2O [cytosol] + L-Histidine [extracellular space] => ADP [cytosol] + H+ [cytosol] + L-Histidine [cytosol] + Phosphate [cytosol] | several | 3.6.3.21 | - | -
L-isoleucine transport via ABC system | ATP [cytosol] + H2O [cytosol] + L-Isoleucine [extracellular space] => ADP [cytosol] + H+ [cytosol] + L-Isoleucine [cytosol] + Phosphate [cytosol] | several | - | WP_079412004.1 and WP_079412005.1 and WP_079412007.1 and WP_079412009.1 and WP_079412010.1 | -
L isoleucine reversible transport via proton symport | H+ [extracellular space] + L-Isoleucine [extracellular space] <=> H+ [cytosol] + L-Isoleucine [cytosol] | several | - | WP_079411374.1 | -
Lactose transport via PEP:Pyr PTS | Phosphoenolpyruvate [cytosol] + Lactose [extracellular space] => Pyruvate [cytosol] + Lactose-6-phosphate [cytosol] | several | - | - | -
L-leucine transport via ABC system | ATP [cytosol] + H2O [cytosol] + L-Leucine [extracellular space] => ADP [cytosol] + H+ [cytosol] + L-Leucine [cytosol] + Phosphate [cytosol] | several | - | WP_079412004.1 and WP_079412005.1 and WP_079412007.1 and WP_079412009.1 and WP_079412010.1 | -
L leucine reversible transport via proton symport | H+ [extracellular space] + L-Leucine [extracellular space] <=> H+ [cytosol] + L-Leucine [cytosol] | several | - | WP_079411374.1 | -
Malate HNa lactate antiporter | L-Lactate [cytosol] + Sodium [cytosol] + 2 H+ [extracellular space] + L-Malate [extracellular space] => 2 H+ [cytosol] + L-Malate [cytosol] + L-Lactate [extracellular space] + Sodium [extracellular space] | several | - | WP_079411780.1 | -
Maltose transport via ABC system | ATP [cytosol] + H2O [cytosol] + Maltose [extracellular space] => ADP [cytosol] + H+ [cytosol] + Maltose [cytosol] + Phosphate [cytosol] | several | 3.6.3.19 | - | -
Maltose transport via PEP:Pyr PTS | Phosphoenolpyruvate [cytosol] + Maltose [extracellular space] => Maltose 6'-phosphate [cytosol] + Pyruvate [cytosol] | several | - | - | -
Magnesium transport in/out via permease (no H+) | Magnesium [extracellular space] => Magnesium [cytosol] | several | - | WP_079410044.1 or WP_079410129.1 | -
Manganese transport via ABC system | ATP [cytosol] + H2O [cytosol] + Mn2+ [extracellular space] => ADP [cytosol] + H+ [cytosol] + Mn2+ [cytosol] + Phosphate [cytosol] | several | 3.6.3.35 | WP_079411419.1 and WP_079411421.1 | -
Sodium proton antiporter (H:NA is 2) | Sodium [cytosol] + 2 H+ [extracellular space] => 2 H+ [cytosol] + Sodium [extracellular space] | several | - | (WP_079410490.1 and WP_079412570.1) or (WP_079410490.1 and WP_079413611.1) | -
Nickel transport via ABC system | ATP [cytosol] + H2O [cytosol] + Nickel [extracellular space] => ADP [cytosol] + H+ [cytosol] + Nickel [cytosol] + Phosphate [cytosol] | several | 3.6.3.24 | - | -
Octadecanoate transport via proton symport | H+ [periplasm] + Octadecanoate (n-C18:0) [periplasm] => H+ [cytosol] + Octadecanoate (n-C18:0) [cytosol] | several | - | - | -
Octadecenoate transport via proton symport | H+ [periplasm] + Octadecenoate (n-C18:1) [periplasm] => H+ [cytosol] + Octadecenoate (n-C18:1) [cytosol] | several | - | - | -
Phosphate transport via ABC system | ATP [cytosol] + H2O [cytosol] + Phosphate [extracellular space] => ADP [cytosol] + H+ [cytosol] + 2 Phosphate [cytosol] | several | 3.6.3.27 | WP_079412616.1 or (WP_079412616.1 and WP_079412618.1 and WP_079412620.1 and WP_079412622.1) | -
Phosphate transport in/out via three Na+ symporter | 3 Sodium [extracellular space] + Phosphate [extracellular space] => 3 Sodium [cytosol] + Phosphate [cytosol] | several | - | WP_079411365.1 | -
O Phospho L serine transport in via proton symport | H+ [extracellular space] + O-Phospho-L-serine [extracellular space] <=> H+ [cytosol] + O-Phospho-L-serine [cytosol] | several | - | - | -
Raffinose transport in via proton symport | H+ [extracellular space] + Raffinose [extracellular space] => H+ [cytosol] + Raffinose [cytosol] | several | - | - | -
D-ribose transport via ABC system | ATP [cytosol] + H2O [cytosol] + D-Ribose [extracellular space] => ADP [cytosol] + H+ [cytosol] + Phosphate [cytosol] + D-Ribose [cytosol] | several | 3.6.3.17 | WP_079410540.1 and WP_079410542.1 and WP_079410545.1 and WP_079410548.1 | -
Riboflavin transport in via proton symport | H+ [extracellular space] + Riboflavin [extracellular space] => H+ [cytosol] + Riboflavin [cytosol] | several | - | WP_079412124.1 | -
Ferredoxin:NAD oxidoreductase ( 2 protons traslocation) | 3 H+ [cytosol] + NAD+ [cytosol] + Ferredoxin (reduced form 4:2) [cytosol] => NADH [cytosol] + 2 H+ [extracellular space] + Ferredoxin (oxidized form 4:2) [cytosol] | several | - | WP_079412262.1 and WP_079412263.1 and WP_079412265.1 and WP_079412266.1 and WP_079412267.1 and WP_079412268.1 | -
Sulfur diffusion | Sulfur [extracellular space] <=> Sulfur [cytosol] | several | - | none (spontaneous) | -
Sucrose transport via PEP:Pyr PTS | Phosphoenolpyruvate [cytosol] + Sucrose [extracellular space] => Pyruvate [cytosol] + Sucrose 6-phosphate [cytosol] | several | - | (WP_079410145.1 and WP_079410147.1 and WP_079410908.1) or (WP_079410145.1 and WP_079410147.1 and WP_079411246.1) | -
Thymidine transport in via proton symport | H+ [extracellular space] + Thymidine [extracellular space] => H+ [cytosol] + Thymidine [cytosol] | several | - | WP_079413294.1 | -
L-valine transport via ABC system | ATP [cytosol] + H2O [cytosol] + L-Valine [extracellular space] => ADP [cytosol] + H+ [cytosol] + Phosphate [cytosol] + L-Valine [cytosol] | several | - | WP_079412004.1 and WP_079412005.1 and WP_079412007.1 and WP_079412009.1 and WP_079412010.1 | -
L valine reversible transport via proton symport | H+ [extracellular space] + L-Valine [extracellular space] <=> H+ [cytosol] + L-Valine [cytosol] | several | - | WP_079411374.1 | -
D-xylose transport in via proton symport | H+ [extracellular space] + D-Xylose [extracellular space] => H+ [cytosol] + D-Xylose [cytosol] | several | - | - | -
Zinc transport via ABC system | ATP [cytosol] + H2O [cytosol] + Zinc [extracellular space] => ADP [cytosol] + H+ [cytosol] + Phosphate [cytosol] + Zinc [cytosol] | several | 3.6.3.5 | WP_079411419.1 and WP_079411421.1 | -
Cobalt transport via ABC system | ATP [cytosol] + H2O [cytosol] + Co2+ [extracellular space] => ADP [cytosol] + Co2+ [cytosol] + H+ [cytosol] + Phosphate [cytosol] | several | - | WP_079413304.1 and WP_079413307.1 and WP_079413309.1 | -
Cobalt (Co+2) transport via diffusion (extracellular to cytoplasm) | Co2+ [cytosol] <=> Co2+ [extracellular space] | several | - | WP_079410129.1 | -

Subsystem: Transport